AMP biosynthesis via de novo pathway in Poecile atricapillus

Class: Purine metabolism. Proteins placed by automatic annotation (unreviewed entries).

Sub-pathway: AMP from IMP
Step 1 of 2: adenylosuccinate synthase (EC 6.3.4.4). Genes: Adss (POEATR_R00843, A0A7K7QHP7)
  IMP + L-aspartate + GTP = N(6)-(1,2-dicarboxyethyl)-AMP + GDP + phosphate + 2 H(+) [RHEA:15753]
Step 2 of 2: adenylosuccinate lyase (EC 4.3.2.2). Genes: Adsl (POEATR_R00041, A0A7K7QAU8)
  (2S)-2-[5-amino-1-(5-phospho-beta-D-ribosyl)imidazole-4-carboxamido]succinate = 5-amino-1-(5-phospho-beta-D-ribosyl)imidazole-4-carboxamide + fumarate [RHEA:23920]
  N(6)-(1,2-dicarboxyethyl)-AMP = fumarate + AMP [RHEA:16853]
